Pathway: D-Amino acid metabolism - Vulcanisaeta distributa
KEGG pathway vdi00470
Organism: Vulcanisaeta distributa (Prokaryotes > Archaea > Thermoproteota > Vulcanisaeta)
Derived from the reference map by orthology, which does not show that the pathway is active here.
Class: Metabolism > Metabolism of other amino acids

## Reactions
D-Glutamine => D-Glutamate. D-Glutamine + H2O <=> D-Glutamate + Ammonia (R01579, EC 3.5.1.2). Catalysed by phosphoribosylformylglycinamidine synthase subunit PurQ / glutaminase: Vdis_0576.
meso-2,6-Diaminoheptanedioate => L-Lysine. meso-2,6-Diaminoheptanedioate <=> L-Lysine + CO2 (R00451, EC 4.1.1.20). Catalysed by diaminopimelate decarboxylase: Vdis_0283.
